Organism: Manihot esculenta
Source: CassavaCyc enzyme list, placed on PMN pathways by enzyme name (computationally predicted pathway/genome database)

Steps:
1. citrate + coenzyme A + ATP => oxaloacetate + acetyl-CoA + phosphate + ADP (EC 2.3.3.8)
   enzyme: ATP-citrate synthase, encoded by Manes.12G026000, Manes.13G027700, Manes.03G205000, Manes.15G000100, Manes.09G180100

Genes (5): Manes.12G026000, Manes.13G027700, Manes.03G205000, Manes.15G000100, Manes.09G180100

The pathway described above is: acetyl-CoA biosynthesis III (from citrate)

Identifier: PWY-5172
Pathway class: Acetyl-CoA Biosynthesis
Part of: superpathway of acetyl-CoA biosynthesis
Evidence in the reference record: computational

Summary (from the reference record of this pathway):
Acetyl-CoA is a central metabolite that plays important roles in many aspects of metabolism. In plants, like in animals, mitochondrial acetyl-CoA feeds into the TCA cycle for the generation of energy and reducing power. In the plastid, acetyl-CoA serves as a substrate for de novo fatty acid biosynthesis. In the plant cell cytosol, acetyl-CoA, its derivative malonyl-CoA to be precise, is a precursor for the synthesis of very long chain fatty acids and many secondary metabolites including flavonoids and terpenoids. The distinct pools of acetyl-CoA are generated via different biosynthetic routes in plants. The mitochondrial and plastid acetyl-CoA pools are derived from pyruvate by pyruvate dehydrogenase complex (see pathway pyruvate decarboxylation to acetyl CoA), whereas, the cytosolic pool is derived from citrate and ATP, catalyzed by ATP-citrate lyase. Besides plants, the pathway for acetyl-CoA biosynthesis from cirate, illustrated here, also occurs in vertebrates. In vertebrates, de novo fatty acid biosynthesis and cholesterol genesis are cytosolic processes. The acetyl-CoA synthesized from citrate in the cytosol feeds into these processes.
